# Cytoskeleton organisation > microfilament network > actin polymerisation > Arp2/3 actin polymerization initiation complex > component ArpC3

Organism: Aegilops tauschii
Source: MapMan bin assignment (PLAZA 5.0)

Genes assigned to this bin (2):
- AET7Gv21270000
- AET7Gv21185900

Identifier: 20.2.2.1.5
Parent bin: Cytoskeleton organisation > microfilament network > actin polymerisation > Arp2/3 actin polymerization initiation complex
